# Protein modification > S-glutathionylation

Organism: Carpinus fangiana
Source: MapMan bin assignment (PLAZA 5.0)

Protein modification > S-glutathionylation > glutaredoxin (32):
Cfa000536, Cfa000916, Cfa002508, Cfa005270, Cfa005581, Cfa006000, Cfa006001, Cfa006002, Cfa006003, Cfa006005, Cfa006006, Cfa006007, Cfa006009, Cfa006014, Cfa006015, Cfa006927, Cfa007403, Cfa009404, Cfa010554, Cfa010661, Cfa012785, Cfa013481, Cfa013665, Cfa014670, Cfa015355,
Cfa015356, Cfa019157, Cfa019719, Cfa020051, Cfa021392, Cfa021441, Cfa022674

Identifier: 18.8
Parent bin: Protein modification
Child terms with annotated genes: Protein modification > S-glutathionylation > glutaredoxin (32)
